One subsystem of Gut microbiome atlas model msp_0827, a genome-scale metabolic model of unclassified Odoribacteraceae (metagenomic species pangenome msp_0827): 3 reactions.
The model file names no subsystems; reactions are grouped by the subsystem or pathway that their identifiers have in BiGG, VMH, KEGG or MetaCyc, so a group may be only a fragment of its pathway.

1. rxn07804, EC 1.-.-.-
   2 NADPH + 2 H+ + Trinitrotoluene -> H2O + 2 NADP + 4-Hydroxylamino-2,6-dinitrotoluene  (cytosol)

2. rxn07807, EC 1.-.-.-
   2 NADH + 2 H+ + Trinitrotoluene -> H2O + 2 NAD + 4-Hydroxylamino-2,6-dinitrotoluene  (cytosol)

3. rxn07832, EC 1.-.-.-
   2 NADH + 2 H+ + Trinitrotoluene <-> H2O + 2 NAD + 2-Hydroxylamino-4,6-dinitrotoluene  (cytosol)

Subsystem: Nitrotoluene degradation